Organism: Cucumis sativus
Source: MapMan bin assignment (MapMan store resource 536)

Genes assigned to this bin (2):
- csav3_5g030760
- csav3_3g023110

MapMan bin: External stimuli response > symbiont > solute transport > ABC-B-type transporter (AMN1/2)
Identifier: 26.10.4.3
Parent bin: External stimuli response > symbiont > solute transport
